Pathway: Bacterial secretion system - Solidesulfovibrio sp. DCME
KEGG pathway soli03070
Organism: Solidesulfovibrio sp. DCME (Prokaryotes > Bacteria > Thermodesulfobacteriota > Solidesulfovibrio)
The steps and any description are KEGG's general ones. This genome's genes are matched to them by orthology.
Only part of this genome's gene assignments is listed here.
Class: Environmental Information Processing > Membrane transport

## Genes
* gspD (ACP59X_08910): general secretion pathway protein D [K02453]
* gspE (ACP59X_08905): general secretion pathway protein E [K02454; EC 7.4.2.8]
* gspG (ACP59X_08855): general secretion pathway protein G [K02456]
* gspK (ACP59X_08835): general secretion pathway protein K [K02460]
* secE (ACP59X_15645): preprotein translocase subunit SecE [K03073]
* secF (ACP59X_05835): preprotein translocase subunit SecF [K03074]
* secG (ACP59X_13050): preprotein translocase subunit SecG [K03075]
* secY (ACP59X_17160): preprotein translocase subunit SecY [K03076]
* ffh (ACP59X_19145): signal recognition particle subunit SRP54 [K03106; EC 3.6.5.4]
* ftsY (ACP59X_13300): fused signal recognition particle receptor [K03110]
* tatB (ACP59X_10645): sec-independent protein translocase protein TatB [K03117]
* tatC (ACP59X_07760): sec-independent protein translocase protein TatC [K03118]
* yajC (ACP59X_10675): preprotein translocase subunit YajC [K03210]
* yidC (ACP59X_18675): YidC/Oxa1 family membrane protein insertase [K03217]
* tssH (ACP59X_16260): type VI secretion system protein VasG [K11907]
